One subsystem of EMBL GEMs Marinobacter daepoensis DSM 16072, a genome-scale metabolic model of Marinobacter daepoensis DSM 16072: 14 reactions and 13 genes.
The model file names no subsystems; reactions are grouped by the subsystem or pathway that their identifiers have in BiGG, VMH, KEGG or MetaCyc, so a group may be only a fragment of its pathway.

- L-Cystathionine + H2O => L-Homocysteine + Ammonium + Pyruvate in the cytosol. Cystathionine b-lyase (EC 4.4.1.8), encoded by WP_029655084.1.
- S-Adenosyl-L-homocysteine + H2O <=> Adenosine + L-Homocysteine in the cytosol. Adenosylhomocysteinase (EC 3.3.1.1), no gene assigned.
- 5-Methyltetrahydrofolate + L-Homocysteine => H+ + L-Methionine + 5,6,7,8-Tetrahydrofolate in the cytosol. Methionine synthase (EC 2.1.1.13), encoded by WP_029652507.1 or WP_029653411.1.
- ATP + H2O + L-Methionine => S-Adenosyl-L-methionine + Phosphate + Diphosphate in the cytosol. Methionine adenosyltransferase (EC 2.5.1.6), encoded by WP_029652550.1.
- S-Adenosyl-L-methionine + Cytosine <=> S-Adenosyl-L-homocysteine + H+ + 5-Methylcytosine in the cytosol. Cytosine 5 methyltransferase (EC 2.1.1.37), no gene assigned.
- S-Adenosyl-L-homocysteine + H2O => Adenine + S-Ribosyl-L-homocysteine in the cytosol. S-adenosylhomocysteine nucleosidase (EC 3.2.2.9), encoded by WP_084694173.1.
- H2O + L-Methionine => 2-Oxobutanoate + Ammonium + Methanethiol in the cytosol. Methionine g lyase (EC 4.4.1.11), encoded by WP_029653386.1.
- Hydrogen peroxide + L-Methionine => H2O + L-Methionine Sulfoxide in the cytosol. Methionine oxidation (spontaneous), spontaneous (no gene).
- L-Methionine Sulfoxide + Reduced thioredoxin => H2O + L-Methionine + Oxidized thioredoxin in the cytosol. L-methionine-S-oxide reductase (EC 1.8.4.14), encoded by WP_029654831.1.
- Hydrogen peroxide + L-Methionine => H2O + L-methionine-R-sulfoxide in the cytosol. Methionine oxidation 2 (spontaneous), spontaneous (no gene).
- L-methionine-R-sulfoxide + Reduced thioredoxin => H2O + L-Methionine + Oxidized thioredoxin in the cytosol. L-methionine-R-sulfoxide reductase (EC 1.8.4.14), encoded by (WP_022987533.1 and WP_029654832.1) or (WP_029652335.1 and WP_029654832.1).
- 5-Methyltetrahydrofolate + L-Homocysteine => L-Methionine + 5,6,7,8-Tetrahydrofolate in the cytosol. METS (EC 2.1.1.13), encoded by WP_029652507.1 or WP_029653411.1.
- Acetyl-CoA + L-Homoserine <=> CoA + O Acetyl L homoserine in the cytosol. Homoserine O trans acetylase (EC 2.3.1.31), encoded by WP_029654437.1 and WP_029654438.1.
- Hydrogen sulfide + O Acetyl L homoserine => Acetate + H+ + L-Homocysteine in the cytosol. O acetylhomoserine  thiol  lyase (EC 2.5.1.49), encoded by WP_029653021.1.

Subsystem: Methionine Metabolism